MapMan bin: Cellular respiration > oxidative phosphorylation > ATP synthase complex > assembly
Species: Chenopodium quinoa
Database: MapMan bin assignment (PLAZA 5.0)
Identifier: 2.4.6.3
Parent bin: Cellular respiration > oxidative phosphorylation > ATP synthase complex
Child terms with annotated genes: Cellular respiration > oxidative phosphorylation > ATP synthase complex > assembly > chaperone (ATP10) (2); Cellular respiration > oxidative phosphorylation > ATP synthase complex > assembly > chaperone (ATP11) (2); Cellular respiration > oxidative phosphorylation > ATP synthase complex > assembly > chaperone (ATP12) (3)

Cellular respiration > oxidative phosphorylation > ATP synthase complex > assembly > chaperone (ATP10) (2):
AUR62023988, LOC110731838

Cellular respiration > oxidative phosphorylation > ATP synthase complex > assembly > chaperone (ATP11) (2):
- AUR62031127
- LOC110693718 (uncharacterized LOC110693718)

Cellular respiration > oxidative phosphorylation > ATP synthase complex > assembly > chaperone (ATP12) (3):
AUR62030692 AUR62030697 AUR62036338
